MapMan bin: Multi-process regulation > circadian clock system > morning element regulation > activation factor (TCP20)
Species: Lupinus albus
Database: MapMan bin assignment (PLAZA 5.0)
Identifier: 27.1.5.2
Parent bin: Multi-process regulation > circadian clock system > morning element regulation

Genes assigned to this bin (2):
- Lalb_Chr22g0360271
- Lalb_Chr00c01g0403801
